# Coenzyme metabolism > chlorophyll metabolism > chlorophyll biosynthesis > magnesium-chelatase complex > component CHLH

Organism: Sorghum bicolor
Source: MapMan bin assignment (PLAZA 5.0)

Genes assigned to this bin (1):
- LOC8085857 (magnesium-chelatase subunit ChlH, chloroplastic)

Identifier: 7.13.1.1.2
Parent bin: Coenzyme metabolism > chlorophyll metabolism > chlorophyll biosynthesis > magnesium-chelatase complex
